L-tryptophan biosynthesis in Herbihabitans rhizosphaerae

Class: Amino-acid biosynthesis. Proteins placed by automatic annotation (unreviewed entries).

Sub-pathway: L-tryptophan from chorismate
Step 1 of 5: anthranilate synthase (EC 4.1.3.27). Genes: trpE (EV193_10988, A0A4Q7KHD3)
  chorismate + L-glutamine = anthranilate + pyruvate + L-glutamate + H(+) [RHEA:21732]
Step 2 of 5: anthranilate phosphoribosyltransferase (EC 2.4.2.18). Genes: trpD (EV193_10499, A0A4Q7KQ09)
  N-(5-phospho-beta-D-ribosyl)anthranilate + diphosphate = 5-phospho-alpha-D-ribose 1-diphosphate + anthranilate [RHEA:11768]
Step 3 of 5: phosphoribosylanthranilate isomerase (EC 5.3.1.24). Genes: trpF (EV193_10498, A0A4Q7KR22)
  N-(5-phospho-beta-D-ribosyl)anthranilate = 1-(2-carboxyphenylamino)-1-deoxy-D-ribulose 5-phosphate [RHEA:21540]
Step 4 of 5: indole-3-glycerol-phosphate synthase (EC 4.1.1.48). Genes: trpC (EV193_10985, A0A4Q7KHC7)
  1-(2-carboxyphenylamino)-1-deoxy-D-ribulose 5-phosphate + H(+) = (1S,2R)-1-C-(indol-3-yl)glycerol 3-phosphate + CO2 + H2O [RHEA:23476]
Step 5 of 5: tryptophan synthase (EC 4.2.1.20). Genes: trpA (EV193_10983, A0A4Q7KK63), trpB (EV193_10984, A0A4V2ERW6)
  (1S,2R)-1-C-(indol-3-yl)glycerol 3-phosphate + L-serine = D-glyceraldehyde 3-phosphate + L-tryptophan + H2O [RHEA:10532]
